Leukotriene B4 biosynthesis in Cyprinus carpio

Class: Lipid metabolism. Proteins placed by automatic annotation (unreviewed entries).

Member: leukotriene-A4 hydrolase (EC 3.3.2.6). Genes: lta4h (A0A8C1IF24), ENSCCRG00010033173.1 (A0A8C1MFY5)
  leukotriene A4 + H2O = leukotriene B4 [RHEA:22324]
